Taurine and hypotaurine metabolism - Sinorhizobium mexicanum
KEGG pathway emx00430
Organism: Sinorhizobium mexicanum (Prokaryotes > Bacteria > Alphaproteobacteria > Sinorhizobium)
The steps and any description are KEGG's general ones. This genome's genes are matched to them by orthology.
Class: Metabolism > Metabolism of other amino acids

## Phosphate acetyltransferase-acetate kinase pathway, acetyl-CoA => acetate (module M00579, complete in this genome)
1) Acetyl-CoA <=> Acetyl phosphate. Acetyl-CoA + Orthophosphate <=> CoA + Acetyl phosphate (R00230, EC 2.3.1.8). Catalysed by phosphate acetyltransferase: FKV68_28235.
2) Acetyl phosphate <=> Acetate. ATP + Acetate <=> ADP + Acetyl phosphate (R00315, EC 2.7.2.1). Catalysed by acetate kinase: FKV68_28240.

## Further reactions
  L-Glutamate => 2-Oxoglutarate. L-Glutamate + NAD+ + H2O <=> 2-Oxoglutarate + Ammonia + NADH + H+ (R00243, EC 1.4.1.2). Catalysed by glutamate dehydrogenase: FKV68_20425.
  Taurine => 5-L-Glutamyl-taurine. (5-L-Glutamyl)-peptide + Taurine <=> Peptide + 5-L-Glutamyl-taurine (R01687, EC 2.3.2.2). Catalysed by gamma-glutamyltranspeptidase / glutathione hydrolase: ggt (FKV68_26390), ggt (FKV68_05110).
  L-Alanine <=> Pyruvate. L-Alanine + NAD+ + H2O <=> Pyruvate + Ammonia + NADH + H+ (R00396, EC 1.4.1.1). Catalysed by alanine dehydrogenase: ald (FKV68_09670).

## Modules complete in this genome
  Phosphate acetyltransferase-acetate kinase pathway, acetyl-CoA => acetate (M00579)
